A KEGG organism pathway
Organism: Streptococcus thermophilus MN-ZLW-002 (Prokaryotes > Bacteria > Bacilli > Streptococcus)
Genes are placed on KEGG's reference pathway by orthology. The organism may not use every step.

## Reactions
1-Hydroxymethylnaphthalene => 1-Naphthaldehyde. 1-Hydroxymethylnaphthalene + NAD+ <=> 1-Naphthaldehyde + NADH + H+ (R06917, EC 1.1.1.1). Catalysed by alcohol dehydrogenase, propanol-preferring: Y1U_C0988.
(2-Naphthyl)methanol => 2-Naphthaldehyde. (2-Naphthyl)methanol + NAD+ <=> 2-Naphthaldehyde + NADH + H+ (R06927, EC 1.1.1.1). Catalysed by alcohol dehydrogenase, propanol-preferring: Y1U_C0988.

The pathway described above: Naphthalene degradation - Streptococcus thermophilus MN-ZLW-002
KEGG pathway stw00626
Class: Metabolism > Xenobiotics biodegradation and metabolism
